Organism: Streptomyces cyaneochromogenes. Proteins placed by automatic annotation (unreviewed entries).

Sub-pathway: glycine from L-serine
Step 1 of 1: glycine hydroxymethyltransferase (EC 2.1.2.1). Genes: glyA (EJ357_07045, A0A3S9M213), glyA (EJ357_28600, A0A3S9MCL4), glyA (EJ357_31560, A0A3S9ME22), glyA (EJ357_32230, A0A3S9MEG2)
  (6R)-5,10-methylene-5,6,7,8-tetrahydrofolate + glycine + H2O = (6S)-5,6,7,8-tetrahydrofolate + L-serine [RHEA:15481]

Pathway: glycine biosynthesis (amino-acid biosynthesis) in Streptomyces cyaneochromogenes.
